Pathway: Mycolic acid biosynthesis - Corynebacterium deserti
KEGG pathway cdx00074
Organism: Corynebacterium deserti (Prokaryotes > Bacteria > Actinomycetota > Corynebacterium)
Derived from the reference map by orthology, which does not show that the pathway is active here.
Class: Metabolism > Lipid metabolism

Mycolic acids are alpha-alkyl, beta-hydroxy long-chain fatty acids, which are essential components of the cell walls of mycobacteria and related bacteria such as Nocardia and Rhodococcus. The structures of mycolic acids are composed of a meromycolic chain and an alpha-branch. Functional groups and carbon chain lengths vary depending on the genus, species and strain levels of bacteria. Corynebacteria also synthesize mycolic acids, called corynomycolic acids, which are shorter and less modified than mycobacterial mycolic acids. In mycobacteria, the biosynthetic pathway starts with de novo synthesis and elongation of fatty acids by FAS I and FAS II, respectively. FAS II products undergo further elongation, desaturation and modification to produce meromycolic acids, while carboxylation of very-long-chain acyl-CoA further elongated by FAS I yields carboxyacyl-CoA (alpha-branch). Mycolic beta-ketoester formed by condensation of the activated meromycolic chain and the carboxylated acyl chain, upon reduction, leads to the mature mycolate, TMM (trehalose monomycolate). Mycolyltransferase (Ag85) then catalyzes the transfer of a mycolate from TMM to the cell wall arabinogalactan and to other TMMs to form mAGP and TDM (trehalose dimycolate), respectively.

## Mycolic acid biosynthesis, meromycolic acid + alpha-carboxyacyl-CoA + trehalose => TMM => TDM/mAGP/GMM (module M00887, complete in this genome)
1) Very-long-chain acyl-CoA => Very-long-chain alpha-carboxyacyl-CoA. ATP + Very-long-chain acyl-CoA + HCO3- <=> ADP + Orthophosphate + Very-long-chain alpha-carboxyacyl-CoA (R13256, EC 6.4.1.-). Catalysed by acetyl-CoA/propionyl-CoA/long-chain acyl-CoA carboxylase, biotin carboxylase, biotin carboxyl carrier protein: bccA (CDES_03545); long-chain acyl-CoA carboxylase carboxyl transferase subunit: pccB (CDES_12905); propionyl-CoA/long-chain acyl-CoA carboxylase carboxyl transferase subunit: CDES_03585, CDES_03590; acyl-CoA carboxylase epsilon subunit: CDES_03580.
2) New starting compound: Meromycolic acid => Meromycoloyl-[acp Pks13]. ATP + Meromycolic acid + Acyl-carrier protein <=> AMP + Diphosphate + Meromycoloyl-[acp Pks13] (R13274, EC 6.2.1.-). Catalysed by fatty acyl-AMP ligase FadD32: CDES_12915.
3) Meromycoloyl-[acp Pks13] + Very-long-chain alpha-carboxyacyl-CoA + alpha,alpha-Trehalose => Trehalose mycolic-beta-ketoester. Meromycoloyl-[acp] + Very-long-chain alpha-carboxyacyl-CoA + alpha,alpha-Trehalose <=> Trehalose mycolic-beta-ketoester + CoA + CO2 + Acyl-carrier protein (R13275). Catalysed by polyketide synthase 13: CDES_12910.
4) Trehalose mycolic-beta-ketoester => Trehalose monomycolate. Trehalose monomycolate + NADP+ <=> Trehalose mycolic-beta-ketoester + NADPH + H+ (R13276). Catalysed by mycolic acid reductase: CDES_11195.
5) Trehalose monomycolate => Trehalose dimycolate. 2 Trehalose monomycolate <=> alpha,alpha-Trehalose + Trehalose dimycolate (R13277, EC 2.3.1.122). Catalysed by diacylglycerol O-acyltransferase / trehalose O-mycolyltransferase / mycolyltransferase Ag85: CDES_12945.
6) From the product of step 4: Trehalose monomycolate => mAGP. Trehalose monomycolate + AGP <=> alpha,alpha-Trehalose + mAGP (R13278, EC 2.3.1.-). Catalysed by diacylglycerol O-acyltransferase / trehalose O-mycolyltransferase / mycolyltransferase Ag85: CDES_12945.
7) From the product of step 4: Trehalose monomycolate + D-Glucose => Glucose monomycolate. Trehalose monomycolate + D-Glucose <=> alpha,alpha-Trehalose + Glucose monomycolate (R13280, EC 2.3.1.-). Catalysed by diacylglycerol O-acyltransferase / trehalose O-mycolyltransferase / mycolyltransferase Ag85: CDES_12945.

## Further reactions
* Acetyl-CoA => Malonyl-CoA. ATP + Acetyl-CoA + HCO3- <=> ADP + Orthophosphate + Malonyl-CoA (R00742, EC 6.4.1.2). Catalysed by acetyl-CoA/propionyl-CoA/long-chain acyl-CoA carboxylase, biotin carboxylase, biotin carboxyl carrier protein: bccA.
* Malonyl-CoA + Acyl-carrier protein => Malonyl-[acyl-carrier protein]. Malonyl-CoA + Acyl-carrier protein <=> CoA + Malonyl-[acyl-carrier protein] (R01626, EC 2.3.1.-). Catalysed by fatty acid synthase, bacteria type: CDES_04215, CDES_11295.
* Apo-[acyl-carrier protein] => Acyl-carrier protein. CoA + Apo-[acyl-carrier protein] <=> Adenosine 3',5'-bisphosphate + Acyl-carrier protein (R01625, EC 2.7.8.7). Catalysed by holo-[acyl-carrier protein] synthase: acpS (CDES_11270); enterobactin synthetase component D / holo-[acyl-carrier protein] synthase: CDES_08870.

## Other genes on the map
* /: holo-[acyl-carrier protein] synthase [EC:6.3.2.14 2.7.8.7]
* CDES_10205: hypothetical protein [K02078]

## Modules complete in this genome
* Mycolic acid biosynthesis, meromycolic acid + alpha-carboxyacyl-CoA + trehalose => TMM => TDM/mAGP/GMM (M00887)
